Carbon fixation pathways in prokaryotes - Spiroplasma sp. NBRC 100390
KEGG pathway sprn00720
Organism: Spiroplasma sp. NBRC 100390 (Prokaryotes > Bacteria > Mycoplasmatota > Spiroplasma)
Genes are placed on KEGG's reference pathway by orthology. The organism may not use every step.
Class: Metabolism > Energy metabolism

Phosphate acetyltransferase-acetate kinase pathway, acetyl-CoA => acetate (module M00579, complete in this genome)
(1) Acetyl-CoA <=> Acetyl phosphate. Acetyl-CoA + Orthophosphate <=> CoA + Acetyl phosphate (R00230, EC 2.3.1.8). Catalysed by phosphate acetyltransferase: pta (S100390_v1c08370).
(2) Acetyl phosphate <=> Acetate. ATP + Acetate <=> ADP + Acetyl phosphate (R00315, EC 2.7.2.1). Catalysed by acetate kinase: ackA (S100390_v1c08360).

Further reactions
  Formate + Tetrahydrofolate => 10-Formyltetrahydrofolate. Tetrahydrofolate + Formate + ATP <=> ADP + Orthophosphate + 10-Formyltetrahydrofolate (R00943, EC 6.3.4.3). Catalysed by formate--tetrahydrofolate ligase: fhs (S100390_v1c06580).
  10-Formyltetrahydrofolate => 5,10-Methenyltetrahydrofolate. 5,10-Methenyltetrahydrofolate + H2O <=> 10-Formyltetrahydrofolate + H+ (R01655, EC 3.5.4.9). Catalysed by methylenetetrahydrofolate dehydrogenase (NADP+) / methenyltetrahydrofolate cyclohydrolase: folD (S100390_v1c06600).
  5,10-Methenyltetrahydrofolate => 5,10-Methylenetetrahydrofolate. 5,10-Methylenetetrahydrofolate + NADP+ <=> 5,10-Methenyltetrahydrofolate + NADPH (R01220, EC 1.5.1.5). Catalysed by methylenetetrahydrofolate dehydrogenase (NADP+) / methenyltetrahydrofolate cyclohydrolase: folD.

Modules complete in this genome
  Phosphate acetyltransferase-acetate kinase pathway, acetyl-CoA => acetate (M00579)
